KEGG_DNA-3-METHYLADENINE_GLYCOSYLASE
Populus trichocarpa, PlantGSEA

DNA-3-methyladenine glycosylase

Genes (1):
- Potri.016G060000
